A KEGG organism pathway
Organism: Peptoniphilus equinus (Prokaryotes > Bacteria > other Bacillota > Peptoniphilus)
Genes are placed on KEGG's reference pathway by orthology. The organism may not use every step.

Reactions
  Dihydropteroate => Dihydrofolate. ATP + Dihydropteroate + L-Glutamate <=> ADP + Orthophosphate + Dihydrofolate (R02237, EC 6.3.2.12, 6.3.2.17). Catalysed by dihydrofolate synthase / folylpolyglutamate synthase: O6R05_01790.
  Dihydrofolate <=> Tetrahydrofolate. Tetrahydrofolate + NAD+ <=> Dihydrofolate + NADH + H+ (R00936, EC 1.5.1.3). Catalysed by dihydrofolate reductase: O6R05_06020.
  Dihydrofolate <=> Tetrahydrofolate. Tetrahydrofolate + NADP+ <=> Dihydrofolate + NADPH + H+ (R00939, EC 1.5.1.3). Catalysed by dihydrofolate reductase: O6R05_06020.
  GTP => (8S)-3',8-Cyclo-7,8-dihydroguanosine 5'-triphosphate. GTP + S-Adenosyl-L-methionine + Reduced acceptor <=> (8S)-3',8-Cyclo-7,8-dihydroguanosine 5'-triphosphate + 5'-Deoxyadenosine + L-Methionine + Acceptor (R09394, EC 4.1.99.22). Catalysed by GTP 3',8-cyclase: moaA (O6R05_00460).
  Dihydrofolate <=> Folate. Dihydrofolate + NAD+ <=> Folate + NADH + H+ (R02235, EC 1.5.1.3). Catalysed by dihydrofolate reductase: O6R05_06020.
  Folate => Tetrahydrofolate. Tetrahydrofolate + 2 NAD+ <=> Folate + 2 NADH + 2 H+ (R00937, EC 1.5.1.3). Catalysed by dihydrofolate reductase: O6R05_06020.
  Tetrahydrofolate <=> THF-L-glutamate. ATP + Tetrahydrofolate + L-Glutamate <=> ADP + Orthophosphate + THF-L-glutamate (R00942, EC 6.3.2.17). Catalysed by dihydrofolate synthase / folylpolyglutamate synthase: O6R05_01790.
  Folate => Tetrahydrofolate. Tetrahydrofolate + 2 NADP+ <=> Folate + 2 NADPH + 2 H+ (R00940, EC 1.5.1.3). Catalysed by dihydrofolate reductase: O6R05_06020.
  Dihydrofolate <=> Folate. Dihydrofolate + NADP+ <=> Folate + NADPH + H+ (R02236, EC 1.5.1.3). Catalysed by dihydrofolate reductase: O6R05_06020.
  7,8-Dihydrobiopterin => Tetrahydrobiopterin. Tetrahydrobiopterin + NADP+ <=> 7,8-Dihydrobiopterin + NADPH + H+ (R11765, EC 1.5.1.3). Catalysed by dihydrofolate reductase: O6R05_06020.
  Molybdoenzyme molybdenum cofactor => Cytidylyl molybdenum cofactor. Molybdoenzyme molybdenum cofactor + CTP <=> Cytidylyl molybdenum cofactor + Diphosphate (R11582, EC 2.7.7.76). Catalysed by molybdenum cofactor cytidylyltransferase: O6R05_03295.
  THF-polyglutamate <=> THF-polyglutamate. ATP + THF-polyglutamate(n) + L-Glutamate <=> ADP + Orthophosphate + THF-polyglutamate(n+1) (R04241, EC 6.3.2.17). Catalysed by dihydrofolate synthase / folylpolyglutamate synthase: O6R05_01790.

The pathway described above: Folate biosynthesis - Peptoniphilus equinus
KEGG pathway pequ00790
Class: Metabolism > Metabolism of cofactors and vitamins
